Intracellular auxin transport

Organism: Oryza glaberrima
Source: Plant Reactome R-OGL-8868949; GO: obsolete auxin homeostasis (GO:0010252)

Inferred computationally, by protein orthology, from the curated rice pathway; names of forms and residue numbers follow that pathway's proteins.

Part of: Auxin transport

Steps (the source gives no order):

Reaction 1: PIN LIKES mediated auxin transport from endoplasmic reticulum to cytosol
Inputs: IAA [endoplasmic reticulum lumen]
Outputs: IAA [cytosol]
Catalysed by: PILS homolog auxin transporter [endoplasmic reticulum membrane], auxin transmembrane transporter activity
Where:
  IAA = indole-3-acetic acid
  PILS homolog auxin transporter = any of LOC127785394, LOC127782855, ORGLA07G0093400, LOC127785503, LOC127773871, LOC127783574, ORGLA09G0153100

Reaction 2: IAA transport from vacuolar lumen to cytoplasm: WAT1 mediated
Inputs: IAA [plant-type vacuole lumen]
Outputs: IAA [cytosol]
Catalysed by: LOC127781531 [plant-type vacuole membrane], auxin transmembrane transporter activity

Members (8): LOC127773871, LOC127781531, LOC127782855, LOC127783574, LOC127785394, LOC127785503, ORGLA07G0093400, ORGLA09G0153100